XMP biosynthesis via de novo pathway in Rhodococcoides fascians

Class: Purine metabolism. Proteins placed by automatic annotation (unreviewed entries).

Sub-pathway: XMP from IMP
Step 1 of 1: IMP dehydrogenase (EC 1.1.1.205). Genes: guaB (A3Q41_03228, A0A143QNL2)
  IMP + NAD(+) + H2O = XMP + NADH + H(+) [RHEA:11708]
